Linoleic acid metabolism - Oncorhynchus mykiss (rainbow trout)
KEGG pathway omy00591
Organism: Oncorhynchus mykiss (rainbow trout) (Eukaryotes > Animals > Fishes > other Teleostei)
Genes are placed on KEGG's reference pathway by orthology. The organism may not use every step.
Class: Metabolism > Lipid metabolism

Reactions:
* Phosphatidylcholine => Linoleate. Phosphatidylcholine + H2O <=> 1-Acyl-sn-glycero-3-phosphocholine + Linoleate (R07064, EC 3.1.1.4). Catalysed by secretory phospholipase A2: pla2g12a (100305191), 110485919, 110486311, pla2g12b (110491268), 110493650, 110503907, proca1 (110507752), 110515973, pla2g1b (110525545), 110525547, 110525684, 110535920, pla2g3 (110536804), 110538252, 118938417, 118945285; phospholipase B1, membrane-associated: 110498318, 110522516, si:dkey-177p2.18 (110529222), 110529800; cytosolic phospholipase A2: 110502418, 110508865, pla2g4ab (110521831), pla2g4ab (110524777), 110528130, 110531617, 110532939; calcium-independent phospholipase A2: pla2g6 (110512844), 110515366; HRAS-like suppressor 3: rarres3l (110489058), 110489059, 110504680, 110505920, 110509996, plaat1l (118941504).
* Linoleate => 9(10)-EpOME. Linoleate + Oxygen + NADPH + H+ <=> 9(10)-EpOME + NADP+ + H2O (R07055, EC 1.14.14.1). Catalysed by cytochrome P450 family 2 subfamily J: 110521776; cytochrome P450 family 3 subfamily A: 110492562, 110511934, 110514644, 110514645, 110514797, 110518927, 118936632, 118940217, 118947742.
* Linoleate => 12(13)-EpOME. Linoleate + Oxygen + NADPH + H+ <=> 12(13)-EpOME + NADP+ + H2O (R07056, EC 1.14.14.1). Catalysed by cytochrome P450 family 2 subfamily J: 110521776; cytochrome P450 family 3 subfamily A: 110492562, 110511934, 110514644, 110514645, 110514797, 110518927, 118936632, 118940217, 118947742.
